Pathway: Base excision repair - Micromonospora halotolerans
KEGG pathway mhaw03410
Organism: Micromonospora halotolerans (Prokaryotes > Bacteria > Actinomycetota > Micromonospora)
Projected from a reference pathway through KEGG orthologs, so not all of it need apply to this organism.
Class: Genetic Information Processing > Replication and repair

[Genes]
- nth (RMN56_13185): endonuclease III [K10773; EC 3.2.2.-, 4.2.99.18]
- ung (RMN56_15660): uracil-DNA glycosylase [K03648; EC 3.2.2.27]
- RMN56_13465: A/G-specific adenine glycosylase [K03575; EC 3.2.2.31]
- RMN56_00095: DNA-3-methyladenine glycosylase [K03652; EC 3.2.2.21]
- mutM (RMN56_04645): bifunctional DNA-formamidopyrimidine glycosylase/DNA-(apurinic or apyrimidinic site) lyase [K10563; EC 3.2.2.23, 4.2.99.18]
- RMN56_12240: DNA-formamidopyrimidine glycosylase family protein [K10563; EC 3.2.2.23, 4.2.99.18]
- RMN56_03810: zinc finger domain-containing protein [K05522; EC 3.2.2.-, 4.2.99.18]
- RMN56_08650: Fpg/Nei family DNA glycosylase [K05522; EC 3.2.2.-, 4.2.99.18]
- RMN56_16880: DNA-formamidopyrimidine glycosylase family protein [K05522; EC 3.2.2.-, 4.2.99.18]
- RMN56_16080: AlkA N-terminal domain-containing protein [K13529; EC 3.2.2.21]
- RMN56_08395: DNA-3-methyladenine glycosylase I [K01246; EC 3.2.2.20]
- mug (RMN56_21825): G/U mismatch-specific DNA glycosylase [K03649; EC 3.2.2.28]
- RMN56_03725: UdgX family uracil-DNA binding protein [K21929; EC 3.2.2.27]
- RMN56_07165: uracil-DNA glycosylase [K21929; EC 3.2.2.27]
- RMN56_01220: exodeoxyribonuclease III [K01142; EC 3.1.11.2]
- RMN56_02745: endonuclease/exonuclease/phosphatase family protein [K01142; EC 3.1.11.2]
- RMN56_11850: deoxyribonuclease IV [K01151; EC 3.1.21.2]
- RMN56_20525: deoxyribonuclease IV [K01151; EC 3.1.21.2]
- polA (RMN56_21420): DNA polymerase I [K02335; EC 2.7.7.7]
- ligA (RMN56_05090): NAD-dependent DNA ligase LigA [K01972; EC 6.5.1.2]
